Efferocytosis - Brevipalpus obovatus
KEGG pathway bobo04148
Organism: Brevipalpus obovatus (Eukaryotes > Animals > other Arthropods > Chelicerates)
Derived from the reference map by orthology, which does not show that the pathway is active here.
Only part of this genome's gene assignments is listed here.
Class: Cellular Processes > Transport and catabolism

Interactions and regulation (reference wiring, genes placed by orthology):
  Key: -> activation, -| inhibition, => induced expression, =| repressed expression, --- binding, -+- dissociation, ..> indirect effect, -/- lost interaction, ... state change.
  ATP8A ... Phosphatidylserine
  Rab5 --- 141849619 [VPS33A]
  CaMKII phosphorylates 141849387 [P38]
  141849619 [VPS33A]/141854301 [VPS41] --- Rab7

Genes:
  rl (141858505): mitogen-activated protein kinase 1/3 [K04371; EC 2.7.11.24]
  141854035: Ras-related C3 botulinum toxin substrate 1 [K04392]
  Crk (141854949): C-crk adapter molecule crk [K04438]
  141849387: p38 MAP kinase [K04441; EC 2.7.11.24]
  CaMKII (141856724): calcium/calmodulin-dependent protein kinase (CaM kinase) II [K04515; EC 2.7.11.17]
  141852329: lysophospholipase III [K06129; EC 3.1.1.5]
  141852527: disintegrin and metalloproteinase domain-containing protein 10 [K06704; EC 3.4.24.81]
  Rab14 (141852743): Ras-related protein Rab-14 [K07881]
  Rab5 (141852912): Ras-related protein Rab-5B [K07888]
  Rab7 (141854626): Ras-related protein Rab-7A [K07897; EC 3.6.5.2]
  ATP8A (141849930): phospholipid-transporting ATPase [K14802; EC 7.6.2.1]
  141849619: vacuolar protein sorting-associated protein 33A [K20182]
  141854301: vacuolar protein sorting-associated protein 41 [K20184]
